Organism: Solidesulfovibrio magneticus RS-1. Proteins placed by automatic annotation (unreviewed entries).

Member: glucosamine-1-phosphate N-acetyltransferase (EC 2.3.1.157); UDP-N-acetylglucosamine diphosphorylase (EC 2.7.7.23). Genes: glmU (DMR_04840, C4XI13)
  alpha-D-glucosamine 1-phosphate + acetyl-CoA = N-acetyl-alpha-D-glucosamine 1-phosphate + CoA + H(+) [RHEA:13725]
  N-acetyl-alpha-D-glucosamine 1-phosphate + UTP + H(+) = UDP-N-acetyl-alpha-D-glucosamine + diphosphate [RHEA:13509]

Pathway: LPS lipid A biosynthesis (bacterial outer membrane biogenesis) in Solidesulfovibrio magneticus RS-1.
